Target: A6K252
Organism: Rattus norvegicus (translated from human by orthology)
Identifier: A6K252

Regulation collected from pathway and interaction resources:
E2f4 regulates transcription of A6K252 [HTRIdb; PMID 17531812]
Foxp3 regulates transcription of A6K252 [HTRIdb; PMID 20554955]